Organism: Chloroflexus aurantiacus J-10-fl. Proteins placed by automatic annotation (unreviewed entries).

Sub-pathway: 2-oxobutanoate from L-threonine
Step 1 of 1: threonine ammonia-lyase (EC 4.3.1.19). Genes: ilvA (Caur_2585, A9WIR4)
  L-threonine = 2-oxobutanoate + NH4(+) [RHEA:22108]

Sub-pathway: L-isoleucine from 2-oxobutanoate
Step 1 of 4: acetolactate synthase (EC 2.2.1.6). Genes: Caur_0163 (A9WC24), Caur_0164 (A9WC25)
  2 pyruvate + H(+) = (2S)-2-acetolactate + CO2 [RHEA:25249]
Step 4 of 4: branched-chain-amino-acid transaminase (EC 2.6.1.42). Genes: ilvE (Caur_1435, A9WAA4), ilvE (Caur_0488, A9WE76)
  L-isoleucine + 2-oxoglutarate = (S)-3-methyl-2-oxopentanoate + L-glutamate [RHEA:24801]
  L-valine + 2-oxoglutarate = 3-methyl-2-oxobutanoate + L-glutamate [RHEA:24813]
  L-leucine + 2-oxoglutarate = 4-methyl-2-oxopentanoate + L-glutamate [RHEA:18321]

Pathway: L-isoleucine biosynthesis (amino-acid biosynthesis) in Chloroflexus aurantiacus J-10-fl.
